# Polyamine metabolism > polyamine conjugation > spermidine disinapoyl transferase

Organism: Gossypium hirsutum
Source: MapMan bin assignment (PLAZA 5.0)

Genes assigned to this bin (2):
- Gohir.A03G024600
- Gohir.D03G143900

Identifier: 8.4.1
Parent bin: Polyamine metabolism > polyamine conjugation
